Pathway: Histidine metabolism - Anopheles moucheti
KEGG pathway amou00340
Organism: Anopheles moucheti (Eukaryotes > Animals > Insects > Diptera)
Projected from a reference pathway through KEGG orthologs, so not all of it need apply to this organism.
Only part of this genome's gene assignments is listed here.
Class: Metabolism > Amino acid metabolism

## Reactions
* Imidazole-4-acetaldehyde => Imidazole-4-acetate. Imidazole-4-acetaldehyde + NAD+ + H2O <=> Imidazole-4-acetate + NADH + H+ (R04065, EC 1.2.1.3). Catalysed by aldehyde dehydrogenase (NAD+): Aldh (128299259), 128305782, 128306240; aldehyde dehydrogenase family 7 member A1: Aldh7A1 (128306847).
* Carnosine => L-Histidine. Carnosine + H2O <=> beta-Alanine + L-Histidine (R01166, EC 3.4.13.18). Catalysed by cytosolic nonspecific dipeptidase: Cndp2 (128304877).
* L-Histidine => Histamine. L-Histidine <=> Histamine + CO2 (R01167, EC 4.1.1.22). Catalysed by histidine decarboxylase: Hdc (128305569).
* Methylimidazole acetaldehyde => Methylimidazoleacetic acid. Methylimidazole acetaldehyde + NAD+ + H2O <=> Methylimidazoleacetic acid + NADH + H+ (R04996, EC 1.2.1.5). Catalysed by aldehyde dehydrogenase (NAD(P)+): Aldh-III (128300891).
* Carnosine => beta-Alanyl-N(pi)-methyl-L-histidine. S-Adenosyl-L-methionine + Carnosine <=> S-Adenosyl-L-homocysteine + beta-Alanyl-N(pi)-methyl-L-histidine (R02144, EC 2.1.1.22). Catalysed by carnosine N-methyltransferase: 128304208.
